Methionine biosynthesis in Variibacter gotjawalensis GJW-30

Genome GCF_002355335.1 (Alphaproteobacteria); 7 of 10 orthologous groups present.

- ThrA, Homoserine dehydrogenase (COG0460; EC 1.1.1.3): GJW30_RS14540 (WP_096356532.1, 438 aa)
- MetA, Homoserine O-succinyltransferase (COG1897; EC 2.3.1.46): GJW30_RS03590 (WP_096358636.1, 315 aa)
- MetC, Cystathionine gamma-synthase (COG0626; EC 2.5.1.48): GJW30_RS02400 (WP_096351180.1, 390 aa), GJW30_RS02615 (WP_096351276.1, 384 aa), GJW30_RS05555 (WP_096352725.1, 384 aa), GJW30_RS10915 (WP_096355204.1, 387 aa), GJW30_RS14760 (WP_096356606.1, 394 aa)
- MET2, Homoserine O-acetyltransferase (COG2021; EC 2.3.1.31): GJW30_RS03670 (WP_096351767.1, 369 aa), GJW30_RS05060 (WP_096352473.1, 356 aa)
- MET17, O-acetylhomoserine sulfhydrylase (COG2873; EC 2.5.1.49): GJW30_RS15300 (WP_096356802.1, 427 aa)
- MetE, Methionine synthase II (cobalamin-independent) (COG0620; EC 2.1.1.14): GJW30_RS13370 (WP_096356103.1, 339 aa), GJW30_RS20865 (WP_096358294.1, 343 aa)
- MetK, S-adenosylmethionine synthetase (COG0192; EC 2.5.1.6): GJW30_RS02815 (WP_096351363.1, 423 aa)
Not found in this genome: MetH1 (COG0646), MetH2 (COG1410), MetK2 (COG1812)
